One subsystem of Model Exported from COBRA Toolbox (emilpaulitz/PCM), a genome-scale metabolic model of Adiantum capillus-veneris: 11 reactions and 30 genes.

reaction | equation | compartment | EC | gene rule | PMID
D-Fructose-1,6-bisphosphate 1-phosphohydrolase | H2O, water + Fructose 1,6-bisphosphate -> Orthophosphate + 2 H+, proton + D-Fructose 6-phosphate | chloroplast | 3.1.3.11 | HCEF1 [GOP47_0011610] or lcl_JABFUD020000011.1_prot_KAI5073597.1_769 | -
D-glyceraldehyde-3-phosphate:NADP+ oxidoreductase (phosphorylating) | NADPH + H+, proton + 3-Phospho-D-glyceroyl phosphate -> NADP+ + Orthophosphate + Glyceraldehyde 3-phosphate | chloroplast | 1.2.1.13, 1.2.1.59 | (lcl_JABFUD020000001.1_prot_KAI5083836.1_6 and (lcl_JABFUD020000008.1_prot_KAI5076162.1_247 or lcl_JABFUD020000008.1_prot_KAI5076852.1_248)) or ((lcl_JABFUD020000008.1_prot_KAI5076162.1_247 or lcl_JABFUD020000008.1_prot_KAI5076852.1_248) and lcl_JABFUD020000001.1_prot_KAI5083836.1_6) | -
D-glyceraldehyde-3-phosphate aldose-ketose-isomerase | Glyceraldehyde 3-phosphate <-> Dihydroxyacetone phosphate | chloroplast | 5.3.1.1 | lcl_JABFUD020000005.1_prot_KAI5079475.1_298 | -
D-fructose-1,6-bisphosphate D-glyceraldehyde-3-phosphate-lyase (glycerone-phosphate-forming) | Fructose 1,6-bisphosphate <-> 4 H+, proton + Dihydroxyacetone phosphate + Glyceraldehyde 3-phosphate | chloroplast | 4.1.2.13 | LOC147445511 [GOP47_0012296] or LOC147438209 [GOP47_0018002] or LOC147436027 [GOP47_0018785] or lcl_JABFUD020000012.1_prot_KAI5072190.1_247 or lcl_JABFUD020000018.1_prot_KAI5066161.1_570 | -
D-Fructose 6-phosphate:D-glyceraldehyde-3-phosphate glycolaldehyde transferase | D-Fructose 6-phosphate + Glyceraldehyde 3-phosphate <-> 2 H+, proton + Xylulose 5-phosphate + Erythrose 4-phosphate | chloroplast | 2.2.1.1 | LOC147460848 [GOP47_0002637] or LOC147431928 [GOP47_0022092] or LOC147428760 [GOP47_0024036] or lcl_JABFUD020000002.1_prot_KAI5082894.1_291 | -
D-Ribulose-5-phosphate 3-epimerase | Ribulose 5-phosphate <-> Xylulose 5-phosphate | chloroplast | 5.1.3.1 | RPE [GOP47_0026249] or lcl_JABFUD020000026.1_prot_KAI5058079.1_79 | -
sedoheptulose 1,7-bisphosphate D-glyceraldehyde-3-phosphate-lyase | Sedoheptulose 1,7-bisphosphate <-> Dihydroxyacetone phosphate + Erythrose 4-phosphate | chloroplast | 4.1.2.13 | LOC147445511 [GOP47_0012296] or LOC147438209 [GOP47_0018002] or LOC147436027 [GOP47_0018785] or lcl_JABFUD020000012.1_prot_KAI5072190.1_247 or lcl_JABFUD020000018.1_prot_KAI5066161.1_570 | -
Sedoheptulose 1,7-bisphosphate 1-phosphohydrolase | H2O, water + Sedoheptulose 1,7-bisphosphate -> Orthophosphate + Sedoheptulose 7-phosphate | chloroplast | 3.1.3.11, 3.1.3.37 | HCEF1 [GOP47_0011610] or SBPASE [GOP47_0017996] | -
Ru5P kinase | Adenosine 5-triphosphate + Ribulose 5-phosphate -> Adenosine 5-diphosphate + H+, proton + Ribulose 1,5-bisphosphate | chloroplast | 2.7.1.19 | LOC147435779 [GOP47_0018682] or lcl_JABFUD020000010.1_prot_KAI5074789.1_946 or lcl_JABFUD020000018.1_prot_KAI5066058.1_422 | -
ATP:3-phospho-D-glycerate 1-phosphotransferase | Adenosine 5-triphosphate + 3-Phosphoglycerate <-> Adenosine 5-diphosphate + 3-Phospho-D-glyceroyl phosphate | chloroplast | 2.7.2.3 | LOC147426550 [GOP47_0024656] or lcl_JABFUD020000024.1_prot_KAI5060236.1_498 or lcl_JABFUD020000025.1_prot_KAI5058986.1_79 | -
RuBisCO | H2O, water + CO2, carbon dioxide + Ribulose 1,5-bisphosphate -> 2 H+, proton + 2 3-Phosphoglycerate + rubisco carboxylation/oxygenation constraint | chloroplast | 4.1.1.39 | ((lcl_JABFUD020000001.1_prot_KAI5084060.1_279 or rbcL_GeneID:807346_ribulose) and At1g67090) or ((lcl_JABFUD020000001.1_prot_KAI5084060.1_279 or rbcL_GeneID:807346_ribulose) and At5g38410) or ((lcl_JABFUD020000001.1_prot_KAI5084060.1_279 or rbcL_GeneID:807346_ribulose) and At5g38420) or ((lcl_JABFUD020000001.1_prot_KAI5084060.1_279 or rbcL_GeneID:807346_ribulose) and At5g38430) | -

Subsystem: MetaCyc:Calvin-Benson-Bassham cycle